Organism: Oryza sativa ssp. japonica
Source: MapMan bin assignment (PLAZA 5.0)

Genes assigned to this bin (1):
- LOC4344621 (actin-related protein 4-like)

MapMan bin: Chromatin organisation > nucleosome remodeling > SWR1 chromatin remodeling complex > SWR1/NuA4-complexes shared module > component ARP4
Identifier: 12.4.4.7.1
Parent bin: Chromatin organisation > nucleosome remodeling > SWR1 chromatin remodeling complex > SWR1/NuA4-complexes shared module
